One subsystem of EMBL GEMs Tropicibacter multivorans CECT 7557, a genome-scale metabolic model of Tropicibacter multivorans CECT 7557: 29 reactions and 18 genes.
The model file names no subsystems; reactions are grouped by the subsystem or pathway that their identifiers have in BiGG, VMH, KEGG or MetaCyc, so a group may be only a fragment of its pathway.

1. Murein D,D-endopeptidase (murein5px4p) (periplasm)
   H2O + Two disacharide linked murein units, pentapeptide crosslinked tetrapeptide (A2pm->D-ala) (middle of chain) → Two linked disacharide pentapeptide and tetrapeptide murein units (uncrosslinked, middle of chain)  (periplasm)
   Genes: WP_082626533.1 or WP_082626608.1

2. Murein D,D-endopeptidase (murein4px4px4p) (periplasm)
   H2O + Three disacharide linked murein units (tetrapeptide crosslinked tetrapeptide (A2pm->D-ala) & tetrapeptide corsslinked tetrapeptide (A2pm->D-ala)) (middle of chain) → Three disacharide linked murein units (tetrapeptide crosslinked tetrapeptide (A2pm->D-ala), one uncrosslinked tetrapaptide) (middle of chain)  (periplasm)
   Genes: WP_082626533.1 or WP_082626608.1

3. Murein lytic transglycosylase (murein4px4p4p) (periplasm)
   Three disacharide linked murein units (tetrapeptide crosslinked tetrapeptide (A2pm->D-ala), one uncrosslinked tetrapaptide) (middle of chain) → N-Acetyl-D-glucosamine(anhydrous)N-Acetylmuramyl-tetrapeptide + Two disacharide linked murein units, tetrapeptide corsslinked tetrapeptide (A2pm->D-ala) (middle of chain)  (periplasm)
   Genes: WP_058290541.1 or WP_058290610.1 or WP_074942072.1 or WP_082626483.1 or WP_082626662.1

4. N-Acetyl-D-glucosamine(anhydrous)N-Acetylmuramyl-tetrapeptide amidase (periplasm)
   N-Acetyl-D-glucosamine(anhydrous)N-Acetylmuramyl-tetrapeptide + H2O → L-alanine-D-glutamate-meso-2,6-diaminoheptanedioate-D-alanine + N-Acetyl-D-glucosamine(anhydrous)N-Acetylmuramic acid  (periplasm)
   Genes: WP_058291002.1

5. Tetrapeptide (LalaDgluMdapDala) transport via ABC system (periplasm)
   ATP [cytosol] + H2O [cytosol] + L-alanine-D-glutamate-meso-2,6-diaminoheptanedioate-D-alanine [periplasm] → L-alanine-D-glutamate-meso-2,6-diaminoheptanedioate-D-alanine [cytosol] + ADP [cytosol] + H+ [cytosol] + Phosphate [cytosol]

6. Tetrapeptide L,D-carboxypeptidase
   L-alanine-D-glutamate-meso-2,6-diaminoheptanedioate-D-alanine + H2O → L-alanine-D-glutamate-meso-2,6-diaminoheptanedioate + D-Alanine  (cytosol)

7. L-alanyl-gamma-D-glutamyl-meso-diaminopimelate hydrolase
   L-alanine-D-glutamate-meso-2,6-diaminoheptanedioate + H2O → Meso-2,6-Diaminoheptanedioate + L-alanine-D-glutamate  (cytosol)

8. L-alanyl-gamma-glutamate epimerase, EC 5.1.1.20
   L-alanine-D-glutamate ⇌ L-alanine-L-glutamate  (cytosol)
   Genes: WP_058290113.1

9. L-alanyl-gamma-L-glutamate peptidase, EC 3.4.13.18
   L-alanine-L-glutamate + H2O → L-Alanine + L-Glutamate  (cytosol)

10. UDP-N-acetylmuramate:L-alanyl-gamma-D-glutamyl-meso-diaminopimelate ligase
   L-alanine-D-glutamate-meso-2,6-diaminoheptanedioate + ATP + UDP-N-acetylmuramate → ADP + H+ + Phosphate + UDP-N-acetylmuramoyl-L-alanyl-D-gamma-glutamyl-meso-2,6-diaminopimelate  (cytosol)

11. GlcNAc-anhMurNAc tetrapeptide transport in via proton symport (periplasm)
   N-Acetyl-D-glucosamine(anhydrous)N-Acetylmuramyl-tetrapeptide [periplasm] + H+ [periplasm] → N-Acetyl-D-glucosamine(anhydrous)N-Acetylmuramyl-tetrapeptide [cytosol] + H+ [cytosol]

12. N-Acetyl-D-glucosamine(anhydrous)N-Acetylmuramyl-tetrapeptide amidase
   N-Acetyl-D-glucosamine(anhydrous)N-Acetylmuramyl-tetrapeptide + H2O → L-alanine-D-glutamate-meso-2,6-diaminoheptanedioate-D-alanine + N-Acetyl-D-glucosamine(anhydrous)N-Acetylmuramic acid  (cytosol)
   Genes: WP_082626633.1

13. N-Acetyl-D-glucosamine(anhydrous)N-Acetylmuramyl beta -1,4-N-acetylglucosaminidase
   N-Acetyl-D-glucosamine(anhydrous)N-Acetylmuramic acid + H2O → N-Acetyl-D-glucosamine + 1,6-anhydrous-N-Acetylmuramate  (cytosol)
   Genes: WP_058291034.1

14. N-acetylglucosamine kinase, EC 2.7.1.59
   N-Acetyl-D-glucosamine + ATP → N-Acetyl-D-glucosamine 6-phosphate + ADP + H+  (cytosol)

15. 1,6-anhydrous-N-Acetylmuramate kinase
   1,6-anhydrous-N-Acetylmuramate + ATP + H2O → N-acetylmuramate 6-phosphate + ADP + H+  (cytosol)
   Genes: WP_058291046.1

16. N-Acetyl-D-glucosamine(anhydrous)N-Acetylmuramyl-tetrapeptide beta -1,4-N-acetylglucosaminidase
   N-Acetyl-D-glucosamine(anhydrous)N-Acetylmuramyl-tetrapeptide + H2O → N-Acetyl-D-glucosamine + 1,6-anhydrous-N-Acetylmuramyl-tetrapeptide  (cytosol)
   Genes: WP_058291034.1

17. Anhydrous-N-Acetylmuramyl-tetrapeptide amidase
   1,6-anhydrous-N-Acetylmuramyl-tetrapeptide + H2O → L-alanine-D-glutamate-meso-2,6-diaminoheptanedioate-D-alanine + 1,6-anhydrous-N-Acetylmuramate  (cytosol)
   Genes: WP_082626633.1

18. Murein D,D-endopeptidase (murein4px4p) (periplasm)
   H2O + Two disacharide linked murein units, tetrapeptide corsslinked tetrapeptide (A2pm->D-ala) (middle of chain) → Two linked disacharide tetrapeptide murein units (uncrosslinked, middle of chain)  (periplasm)
   Genes: WP_082626533.1 or WP_082626608.1

19. Murein lytic transglycosylase (murein4p4p) (periplasm)
   Two linked disacharide tetrapeptide murein units (uncrosslinked, middle of chain) → 2 N-Acetyl-D-glucosamine(anhydrous)N-Acetylmuramyl-tetrapeptide  (periplasm)
   Genes: WP_058290541.1 or WP_058290610.1 or WP_074942072.1 or WP_082626483.1 or WP_082626662.1

20. Murein L,D-endopeptidase (murein3px3p) (periplasm)
   H2O + Two disacharide linked murein units, tripeptide crosslinked tripeptide (A2pm->A2pm) (middle of chain) → Two linked disacharide tripeptide murein units (uncrosslinked, middle of chain)  (periplasm)
   Genes: WP_058288938.1 or WP_058289175.1 or WP_058290711.1 or WP_058291501.1 or WP_082626475.1 or WP_082626599.1

21. Murein lytic transglycosylase (murein3p3p) (periplasm)
   Two linked disacharide tripeptide murein units (uncrosslinked, middle of chain) → 2 N-Acetyl-D-glucosamine(anhydrous)N-Acetylmuramyl-tripeptide  (periplasm)
   Genes: WP_058290541.1 or WP_058290610.1 or WP_074942072.1 or WP_082626483.1 or WP_082626662.1

22. N-Acetyl-D-glucosamine(anhydrous)N-Acetylmuramyl-tripeptide amidase (periplasm)
   N-Acetyl-D-glucosamine(anhydrous)N-Acetylmuramyl-tripeptide + H2O → L-alanine-D-glutamate-meso-2,6-diaminoheptanedioate + N-Acetyl-D-glucosamine(anhydrous)N-Acetylmuramic acid  (periplasm)
   Genes: WP_058291002.1

23. Tripeptide (LalaDgluMdap) transport via ABC system (periplasm)
   ATP [cytosol] + H2O [cytosol] + L-alanine-D-glutamate-meso-2,6-diaminoheptanedioate [periplasm] → L-alanine-D-glutamate-meso-2,6-diaminoheptanedioate [cytosol] + ADP [cytosol] + H+ [cytosol] + Phosphate [cytosol]

24. GlcNAc-anhMurNAc tripeptide transport in via proton symport (periplasm)
   N-Acetyl-D-glucosamine(anhydrous)N-Acetylmuramyl-tripeptide [periplasm] + H+ [periplasm] → N-Acetyl-D-glucosamine(anhydrous)N-Acetylmuramyl-tripeptide [cytosol] + H+ [cytosol]

25. N-Acetyl-D-glucosamine(anhydrous)N-Acetylmuramyl-tripeptide amidase
   N-Acetyl-D-glucosamine(anhydrous)N-Acetylmuramyl-tripeptide + H2O → L-alanine-D-glutamate-meso-2,6-diaminoheptanedioate + N-Acetyl-D-glucosamine(anhydrous)N-Acetylmuramic acid  (cytosol)
   Genes: WP_082626633.1

26. N-Acetyl-D-glucosamine(anhydrous)N-Acetylmuramyl-tripeptide beta -1,4-N-acetylglucosaminidase
   N-Acetyl-D-glucosamine(anhydrous)N-Acetylmuramyl-tripeptide + H2O → N-Acetyl-D-glucosamine + 1,6-anhydrous-N-Acetylmuramyl-tripeptide  (cytosol)
   Genes: WP_058291034.1

27. Anhydrous-N-Acetylmuramyl-tripeptide amidase
   1,6-anhydrous-N-Acetylmuramyl-tripeptide + H2O → L-alanine-D-glutamate-meso-2,6-diaminoheptanedioate + 1,6-anhydrous-N-Acetylmuramate  (cytosol)
   Genes: WP_082626633.1

28. Murein L,D-endopeptidase (murein5px3p) (periplasm)
   H2O + Two disacharide linked murein units, pentapeptide corsslinked tripeptide (A2pm->A2pm) (middle of chain) → Two linked disacharide pentapeptide and tripeptide murein units (uncrosslinked, middle of chain)  (periplasm)
   Genes: WP_058288938.1 or WP_058289175.1 or WP_058290711.1 or WP_058291501.1 or WP_082626475.1 or WP_082626599.1

29. Murein lytic transglycosylase (murein4p3p) (periplasm)
   Two linked disacharide tetrapeptide and tripeptide murein units (uncrosslinked, middle of chain) → N-Acetyl-D-glucosamine(anhydrous)N-Acetylmuramyl-tripeptide + N-Acetyl-D-glucosamine(anhydrous)N-Acetylmuramyl-tetrapeptide  (periplasm)
   Genes: WP_058290541.1 or WP_058290610.1 or WP_074942072.1 or WP_082626483.1 or WP_082626662.1

Genes: WP_082626633.1, WP_058291002.1, WP_058291034.1, WP_058290113.1, WP_058291046.1, WP_082626533.1, WP_082626608.1, WP_058288938.1, WP_058289175.1, WP_058290711.1, WP_058291501.1, WP_082626475.1, WP_082626599.1, WP_058290541.1, WP_058290610.1, WP_074942072.1, WP_082626483.1, WP_082626662.1

Subsystem: Murein Recycling